CRISPR-Cas system in Moritella viscosa

Genome GCA_000953735.1 (Gammaproteobacteria); 7 of 46 orthologous groups present.

- Cas1, CRISPR-Cas system-associated integrase Cas1 (COG1518): MVIS_1819 (CED59789.1, 331 aa)
- Csa3, CRISPR-associated protein Csa3, CARF domain (COG3415): MVIS_0459 (CED58490.1, 445 aa), MVIS_0855 (CED58881.1, 448 aa), MVIS_0856 (CED58882.1, 453 aa), MVIS_2234 (CED60185.1, 445 aa), MVIS_2983 (CED60900.1, 445 aa), MVIS_2984 (CED60901.1, 449 aa)
- Cas3f, CRISPR-Cas type I-F system-associated endonuclease/helicase Cas3f, fused to Cas2 domain (COG5932): MVIS_1820 (CED59790.1, 1131 aa)
- Cas5f, CRISPR-Cas system type I-F effector complex subunit Cas5f/Csy2,  RAMP superfamily (COG5933): MVIS_1822 (CED59792.1, 322 aa)
- Cas6f, CRISPR-Cas system endoribonuclease Cas6f/Csy4, RAMP superfamily (COG5935): MVIS_1824 (CED59794.1, 183 aa)
- Cas7f, CRISPR-Cas system type I-F effector complex subunit Cas7f/Csy3,  RAMP superfamily (COG5936): MVIS_1823 (CED59793.1, 327 aa)
- Cas8f, CRISPR-Cas system type I-F effector complex large subunit Cas8f (COG5943): MVIS_1821 (CED59791.1, 448 aa)
Not found in this genome: Cas3 (COG1203), Csm5 (COG1332), Cmr4 (COG1336), Csm3 (COG1337), Cas2 (COG1343), Cas10 (COG1353), Cmr1 (COG1367), Csm2 (COG1421), Cas4 (COG1468), Csx1 (COG1517), Csm4 (COG1567), Cas6 (COG1583), Cmr6 (COG1604), Cas5 (COG1688), Cmr3 (COG1769), Cas7 (COG1857), Cas3 (COG2254), Cmr5 (COG3337), Cas9 (COG3513), Cas7 (COG3649), Csm6 (COG4006), Cas4 (COG4343), Cas6a (COG5551), Cas10d (COG5930), Cas12a (COG5931), Cas6e (COG5934), Cas8a4 (COG5937), Cas8b1 (COG5938), Cas8b2 (COG5939), Cas8b3 (COG5940), Cas8c (COG5941), Cas8e (COG5942), Cas8g1 (COG5944), Csb1gr7 (COG5945), Csb5gr5 (COG5946), Csc1gr5 (COG5947), Csc2gr7 (COG5948), Cse2gr11 (COG5949), Csx10gr5 (COG5950)
